EMBL GEMs Desulfobacter curvatus DSM 3379, a genome-scale metabolic model of Desulfobacter curvatus DSM 3379: subsystems with one or two reactions
The model file names no subsystems; reactions are grouped by the subsystem or pathway that their identifiers have in BiGG, VMH, KEGG or MetaCyc, so a group may be only a fragment of its pathway.

Ubiquinone and other terpenoid-quinone biosynthesis
1. 2 succinyl 6 hydroxy 2 4 cyclohexadiene 1 carboxylate synthase, EC 2.2.1.9, 2.5.1.64, 4.1.1.71
   2-Oxoglutarate + H+ + Isochorismate => 2-Succinyl-6-hydroxy-2,4-cyclohexadiene-1-carboxylate + CO2 + Pyruvate  (cytosol)
   Genes: WP_020589988.1

Aromatic Acid Breakdown
1. HPA permease
   H+ [periplasm] + 3 Hydroxyphenylacetic acid [periplasm] => H+ [cytosol] + 3 Hydroxyphenylacetic acid [cytosol]
   Genes: WP_033397391.1
2. HPA monooxygenase, EC 1.14.14.9
   H+ + Nicotinamide adenine dinucleotide - reduced + O2 + 3 Hydroxyphenylacetic acid => H2O + Nicotinamide adenine dinucleotide + 3-4-Dihydroxyphenylacetate  (cytosol)
   Genes: WP_020586272.1 and WP_020587824.1

Benzoate degradation
1. 3-oxoadipyl-CoA thiolase, EC 2.3.1.174
   Coenzyme A + 3-Oxoadipyl-CoA => Acetyl-CoA + Succinyl-CoA  (cytosol)
   Genes: WP_020588337.1

Aminosugars metabolism
1. Phosphoacetylglucosamine mutase, EC 5.4.2.3
   N-Acetyl-D-glucosamine 6-phosphate <=> N-Acetyl-D-glucosamine 1-phosphate  (cytosol)

Propanoate metabolism
1. Acetyl-CoA synthase (propionate), EC 6.2.1.17
   ATP + Coenzyme A + Propionate (n-C3:0) => AMP + Propanoyl-CoA + Diphosphate  (cytosol)
   Genes: WP_020585528.1 or WP_020589095.1
2. Propionyl-CoA carboxylase, EC 6.4.1.3
   ATP + Bicarbonate + Propanoyl-CoA => ADP + H+ + (S)-Methylmalonyl-CoA + Phosphate  (cytosol)
   Genes: WP_020587843.1

Glycerolipid metabolism
1. Alcohol dehydrogenase  glycerol  NADP, EC 1.1.1.72
   D-Glyceraldehyde + H+ + Nicotinamide adenine dinucleotide phosphate - reduced => Glycerol + Nicotinamide adenine dinucleotide phosphate  (cytosol)
   Genes: WP_026259692.1

1 2 Propanediol Catabolism
1. Alcohol dehydrogenase Propanal, EC 1.1.1.202
   H+ + Nicotinamide adenine dinucleotide - reduced + Propanal <=> Nicotinamide adenine dinucleotide + 1-Propanol  (cytosol)
   Genes: WP_020589280.1

Tryptophan metabolism
1. Aldehyde dehydrogenase (indole-3-acetaldehyde, NAD), EC 1.2.1.3
   H2O + Nicotinamide adenine dinucleotide + Indole 3 acetaldehyde => 2 H+ + Nicotinamide adenine dinucleotide - reduced + Indole 3 acetate  (cytosol)
2. Tryptophan transaminase, EC 2.6.1.27
   2-Oxoglutarate + L-Tryptophan <=> L-Glutamate + Indolepyruvate  (cytosol)
   Genes: WP_020587194.1 or WP_020587432.1 or WP_020587723.1 or WP_020589630.1

Ubiquinone Biosynthesis
1. S-adenosylmethione:2-demthylmenaquinone methyltransferase (menaquinone 8)
   2-Demethylmenaquinone 8 + S-Adenosyl-L-methionine + H+ => S-Adenosyl-L-homocysteine + Menaquinol 8  (cytosol)
   Genes: WP_020589660.1

Coenzymes and prosthetic groups
1. Biotin synthase, EC 2.8.1.6
   Dethiobiotin + 2 Sulfur => Biotin + H+ + Hydrogen sulfide  (cytosol)
   Genes: WP_020589047.1

Other Amino Acid Metabolism
1. D amino acid oxidase, EC 1.4.3.3
   D-Alanine + H2O + O2 => Hydrogen peroxide + Ammonium + Pyruvate  (cytosol)
   Genes: WP_020588808.1
2. G glutamyltransferase, EC 2.3.2.2
   L-Alanine + Reduced glutathione => Cys-Gly + 5 L Glutamyl L alanine  (cytosol)

Purine metabolism
1. Deoxyguanosine kinase, EC 2.7.1.113, 2.7.1.145, 2.7.1.74
   ATP + Deoxyguanosine => ADP + DGMP + H+  (cytosol)

Folate biosynthesis
1. Dihydroneopterin aldolase
   Dihydroneopterin => Glycolaldehyde + 2 Amino 4 hydroxy 6 hydroxymethyl 7 8 dihydropteridine  (cytosol)
   Genes: WP_020587616.1
2. PABB, EC 2.6.1.85
   Chorismate + Ammonium => 4-amino-4-deoxychorismate + H2O  (cytosol)

UTP/CTP de novo Synthesis
1. DHORD3, EC 1.3.3.1
   (S)-Dihydroorotate + Menaquinone 6 <=> Orotate + Menaquinol 6  (cytosol)

Polyprenyl Metabolism
1. Decaprenyl synthase, EC 2.5.1.91
   Farnesyl diphosphate + 7 Isopentenyl diphosphate => 7 Diphosphate + All trans Decaprenyl diphosphate  (cytosol)
   Genes: WP_020588378.1
2. Undecaprenyl-diphosphate synthase
   Isopentenyl diphosphate + All trans Decaprenyl diphosphate => Diphosphate + Undecaprenyl diphosphate  (cytosol)
   Genes: WP_020588378.1

Pyrimidine catabolism
1. Dihydrouracil dehydrogenase (NADP), EC 1.3.1.2
   5,6-dihydrouracil + Nicotinamide adenine dinucleotide phosphate <=> H+ + Nicotinamide adenine dinucleotide phosphate - reduced + Uracil  (cytosol)
   Genes: WP_020587802.1

Fatty Acid Metabolism
1. FAS200
   3 H+ + Malonyl-CoA + 2 Nicotinamide adenine dinucleotide phosphate - reduced + Octadecanoate (n-C18:0) => CO2 + Coenzyme A + H2O + 2 Nicotinamide adenine dinucleotide phosphate + Arachidic acid  (cytosol)

Fatty acid synthesis
1. Fatty acid biosynthesis (n-C20:0)
   3 H+ + Malonyl-[acyl-carrier protein] + 2 Nicotinamide adenine dinucleotide phosphate - reduced + Octadecanoyl-ACP (n-C18:0ACP) => Acyl carrier protein + CO2 + H2O + 2 Nicotinamide adenine dinucleotide phosphate + Eicosanoyl-ACP (n-C20:0)  (cytosol)

Wood Ljungadhl Pathway
1. Formate Dehydrogenase(Ferredoxin dependent)
   CO2 + H+ + Ferredoxin (reduced form 4:2) => Formate + Ferredoxin (oxidized form 4:2)  (cytosol)
   Genes: WP_020586207.1 or WP_026259816.1
2. 5,10-methylenetetrahydrofolate reductase (Ferredoxin) Electron bifurcating
   H+ + 5,10-Methylenetetrahydrofolate + 2 Nicotinamide adenine dinucleotide - reduced + Ferredoxin (oxidized form 4:2) <=> 5-Methyltetrahydrofolate + 2 Nicotinamide adenine dinucleotide + Ferredoxin (reduced form 4:2)  (cytosol)
   Genes: WP_020586806.1 and WP_020587676.1

Phosphate and sulfur
1. FmnRD dependent monooxygenase  methanesulfonate
   Methanesulfonate + O2 + Flavin mononucleotide reduced => Formaldehyde + FMN + H+ + H2O + Sulfite  (cytosol)

Membrane bioenergetics
1. FMN reductase  NADPH dependent
   FMN + H+ + Nicotinamide adenine dinucleotide phosphate - reduced => Nicotinamide adenine dinucleotide phosphate + Flavin mononucleotide reduced  (cytosol)
   Genes: WP_020589652.1

Photosynthesis
1. Ferredoxin---NADP+ reductase, EC 1.18.1.2
   H+ + Nicotinamide adenine dinucleotide phosphate + 2 Reduced ferredoxin <=> Nicotinamide adenine dinucleotide phosphate - reduced + 2 Oxidized ferredoxin  (cytosol)

TCA cycle
1. FRD5, EC 1.3.99.1
   Fumarate + Menaquinol 6 => Succinate + Menaquinone 6  (cytosol)
   Genes: WP_020586906.1 and WP_020586907.1 and WP_020586908.1
2. Pyruvate carboxylase, EC 6.4.1.1
   ATP + Bicarbonate + Pyruvate => ADP + H+ + Oxaloacetate + Phosphate  (cytosol)
   Genes: WP_020586514.1 or WP_020587213.1 or WP_020587844.1

Galactose metabolism
1. Galactose 1 phosphate uridylyltransferase, EC 2.7.7.64
   Alpha-D-Galactose 1-phosphate + H+ + UTP <=> Diphosphate + UDPgalactose  (cytosol)
   Genes: WP_020586008.1

Glycine, serine and threonine metabolism
1. Glycine-cleavage complex, EC 1.4.4.2
   Glycine + H+ + Lipoylprotein => CO2 + S Aminomethyldihydrolipoylprotein  (cytosol)
   Genes: (WP_020586419.1 and WP_020586420.1) or (WP_020586419.1 and WP_020586420.1 and WP_020586421.1 and WP_020586424.1)

One carbon pool by folate
1. Glycine cleavage complex, EC 2.1.2.10
   5,6,7,8-Tetrahydrofolate + S Aminomethyldihydrolipoylprotein => 5,10-Methylenetetrahydrofolate + Ammonium + Dihydrolipolprotein  (cytosol)
   Genes: WP_020586422.1 or (WP_020586421.1 and WP_020586422.1)

Glucan Metabolism
1. Glucan hydrolysis by beta-1,4- and beta-1,3 glucosidase
   5 H2O + Beta-1,3/1,4-glucan (Barley, n=6, Glc beta1->3,4 Glc) => 6 D-Glucose  (cytosol)

DGLU transport
1. D glutamate transport in via proton symport
   H+ [extracellular space] + D-Glutamate [extracellular space] => D-Glutamate [cytosol] + H+ [cytosol]

Glyoxylate Metabolism
1. Glycolate dehydrogenase (NAD), EC 1.1.1.79
   Glyoxylate + H+ + Nicotinamide adenine dinucleotide - reduced => Glycolate + Nicotinamide adenine dinucleotide  (cytosol)
   Genes: WP_020586174.1

Calvin cycle/Pentose phosphate pathway
1. Glyoxalase I; Ni-dependent, EC 4.4.1.5
   (R)-S-Lactoylglutathione <=> Reduced glutathione + Methylglyoxal  (cytosol)
   Genes: WP_020590305.1

Glutathione metabolism
1. Glutathione peridoxase, EC 1.11.1.9
   2 Reduced glutathione + Hydrogen peroxide => Oxidized glutathione + 2 H2O  (cytosol)
   Genes: WP_020588021.1
2. 5-Oxoproline amidohydrolase (ATP-hydrolysing) (ir), EC 3.5.2.9
   ATP + 2 H2O + 5-Oxoproline => ADP + L-Glutamate + H+ + Phosphate  (cytosol)
   Genes: WP_020587056.1

Nitrite metabolism
1. Hydroxylamine reductase, EC 1.7.99.1
   2 H+ + Nicotinamide adenine dinucleotide - reduced + Hydroxylamine => H2O + Nicotinamide adenine dinucleotide + Ammonium  (cytosol)
   Genes: WP_020586793.1

ATP-driven transport
1. L-lysine transport via ABC system, EC 3.6.3.21
   ATP [cytosol] + H2O [cytosol] + L-Lysine [extracellular space] => ADP [cytosol] + H+ [cytosol] + L-Lysine [cytosol] + Phosphate [cytosol]
2. L-threonine transport via ABC system
   ATP [cytosol] + H2O [cytosol] + L-Threonine [extracellular space] => ADP [cytosol] + H+ [cytosol] + Phosphate [cytosol] + L-Threonine [cytosol]
   Genes: (WP_020587185.1 and WP_020587186.1 and WP_020590297.1 and WP_020590298.1 and WP_051085663.1) or (WP_020590297.1 and WP_020590298.1 and WP_020590299.1 and WP_020590300.1 and WP_020590302.1)

NAD Metabolism
1. Nicotinate-mononucleotide adenylyltransferase, EC 6.3.5.1
   ATP + Deamino-NAD+ + L-Glutamine + H2O => AMP + L-Glutamate + H+ + Nicotinamide adenine dinucleotide + Diphosphate  (cytosol)
   Genes: WP_020590207.1
2. Purine nucleoside phosphorylase, EC 2.4.2.1
   Phosphate + N Ribosylnicotinamide C11H15N2O5 <=> H+ + Nicotinamide + Alpha-D-Ribose 1-phosphate  (cytosol)
   Genes: WP_020589720.1

Nicotinate and nicotinamide metabolism
1. NAPRTase, EC 2.4.2.11
   H+ + Nicotinate + 5-Phospho-alpha-D-ribose 1-diphosphate => Nicotinate D-ribonucleotide + Diphosphate  (cytosol)
   Genes: WP_020587433.1

Other
1. Ammomnium proton dissociation
   H+ + Ammonia <=> Ammonium  (cytosol)
   Genes: none (spontaneous)

Biomass and maintenance functions
1. Nucleoside-triphosphatase (ATP), EC 3.6.4.9
   ATP + H2O => ADP + H+ + Phosphate  (cytosol)
   Genes: WP_020587141.1 or WP_020588719.1 or WP_020589959.1
2. ATP maintenance requirement, EC 3.6.1.15, 3.6.1.3, 3.6.1.5
   ATP + H2O => ADP + H+ + Phosphate  (cytosol)
   Genes: none (spontaneous)

Nitrate Reduction Pathway
1. Nitrite Reductase (hydroxylamine forming)
   5 H+ + Nitrite + 2 Ferredoxin (reduced form 4:2) => H2O + 2 Ferredoxin (oxidized form 4:2) + Hydroxylamine  (cytosol)

Respiration
1. Polyphosphate kinase
   ATP + Diphosphate => ADP + Inorganic triphosphate  (cytosol)
   Genes: WP_020586979.1 or WP_020586981.1 or WP_020586982.1
2. Polyphosphate kinase
   ATP + Phosphate => ADP + Diphosphate  (cytosol)
   Genes: WP_020586979.1 or WP_020586981.1

Redox Metabolism
1. Peroxidase (multiple substrates), EC 1.11.1.7
   Hydrogen peroxide + Methanol => Formaldehyde + 2 H2O  (cytosol)
   Genes: WP_020586393.1

Vitamin B6 metabolism
1. Pyridoxine oxidase, EC 1.4.3.5
   O2 + Pyridoxine => Hydrogen peroxide + Pyridoxal  (cytosol)
   Genes: WP_020589461.1

Secondary transporters
1. D sorbitol transport in via proton symport
   H+ [extracellular space] + D-Sorbitol [extracellular space] => H+ [cytosol] + D-Sorbitol [cytosol]

Glycogen and sucrose metabolism
1. Sucrose phosphate synthase, EC 2.4.1.14
   D-Fructose 6-phosphate + UDPglucose => H+ + Sucrose 6-phosphate + UDP  (cytosol)
   Genes: WP_020588701.1

Oxidoreduction of electron transfer metabolites
1. Succinyl-coA reductase (NADPH), EC 1.2.1.76
   H+ + Nicotinamide adenine dinucleotide phosphate - reduced + Succinyl-CoA <=> Coenzyme A + Nicotinamide adenine dinucleotide phosphate + Succinic semialdehyde  (cytosol)
   Genes: WP_020588880.1

SUCC transport
1. Succinate transport via ABC system
   ATP [cytosol] + H2O [cytosol] + Succinate [extracellular space] => ADP [cytosol] + H+ [cytosol] + Phosphate [cytosol] + Succinate [cytosol]
   Genes: WP_020585420.1

Lipopolysaccharide biosynthesis
1. DTDP-4-dehydrorhamnose reductase, EC 1.1.1.133
   DTDP-L-rhamnose + Nicotinamide adenine dinucleotide phosphate <=> DTDP-4-dehydro-6-deoxy-L-mannose + H+ + Nicotinamide adenine dinucleotide phosphate - reduced  (cytosol)
   Genes: WP_020589345.1

Thiamine metabolism
1. Thiaminase, EC 3.5.99.2
   H2O + Thiamin => 4-Amino-5-hydroxymethyl-2-methylpyrimidine + 4-Methyl-5-(2-hydroxyethyl)-thiazole + H+  (cytosol)
   Genes: WP_020585999.1

Sulfur metabolism
1. Thiosulfate Reductase, EC 2.8.1.3
   2 Reduced glutathione + Thiosulfate <=> Oxidized glutathione + Hydrogen sulfide + Sulfite  (cytosol)

Aminosugar metabolism
1. UDP-N-acetyl-D-glucosamine 2-epimerase (Hydrolysis), EC 5.1.3.7
   H2O + UDP-N-acetyl-D-glucosamine => N-Acetyl-D-mannosamine + H+ + UDP  (cytosol)
   Genes: WP_033397778.1

Aromatic Compounds Degradation, Toluene Pathway
1. Toluene monooxygenase  pWW0, EC 1.14.13, 1.14.13.
   H+ + Nicotinamide adenine dinucleotide - reduced + O2 + Toluene => H2O + Nicotinamide adenine dinucleotide + Benzyl alcohol  (cytosol)